A KEGG organism pathway
Organism: Pseudomonas defluvii (Prokaryotes > Bacteria > other Gammaproteobacteria > Pseudomonas)
The steps and any description are KEGG's general ones. This genome's genes are matched to them by orthology.
Only part of this genome's gene assignments is listed here.

Reactions:
GTP => 2,5-Diamino-6-(5-phospho-D-ribosylamino)pyrimidin-4(3H)-one. GTP + 4 H2O <=> Formate + 2,5-Diamino-6-(5-phospho-D-ribosylamino)pyrimidin-4(3H)-one + 2 Orthophosphate (R00425, EC 3.5.4.25). Catalysed by GTP cyclohydrolase II: ribA (QEP73_02185); 3,4-dihydroxy 2-butanone 4-phosphate synthase / GTP cyclohydrolase II: ribBA (QEP73_02215), ribBA (QEP73_19540).
2,5-Diamino-6-(5-phospho-D-ribosylamino)pyrimidin-4(3H)-one => 5-Amino-6-(5'-phosphoribosylamino)uracil. 2,5-Diamino-6-(5-phospho-D-ribosylamino)pyrimidin-4(3H)-one + H2O <=> 5-Amino-6-(5'-phosphoribosylamino)uracil + Ammonia (R03459, EC 3.5.4.26). Catalysed by diaminohydroxyphosphoribosylaminopyrimidine deaminase / 5-amino-6-(5-phosphoribosylamino)uracil reductase: ribD (QEP73_02225).
5-Amino-6-(5'-phosphoribosylamino)uracil => 5-Amino-6-(5'-phospho-D-ribitylamino)uracil. 5-Amino-6-(5'-phospho-D-ribitylamino)uracil + NADP+ <=> 5-Amino-6-(5'-phosphoribosylamino)uracil + NADPH + H+ (R03458, EC 1.1.1.193). Catalysed by diaminohydroxyphosphoribosylaminopyrimidine deaminase / 5-amino-6-(5-phosphoribosylamino)uracil reductase: ribD.
D-Ribulose 5-phosphate => L-3,4-Dihydroxybutan-2-one 4-phosphate. D-Ribulose 5-phosphate <=> L-3,4-Dihydroxybutan-2-one 4-phosphate + Formate (R07281, EC 4.1.99.12). Catalysed by 3,4-dihydroxy 2-butanone 4-phosphate synthase / GTP cyclohydrolase II: ribBA.
Reduced FMN => Dimethylbenzimidazole. Reduced FMN + Oxygen <=> Dimethylbenzimidazole + D-Erythrose 4-phosphate + H2O (R09083, EC 1.13.11.79). Catalysed by 5,6-dimethylbenzimidazole synthase: bluB (QEP73_23055).
Dimethylallyl phosphate + Reduced FMN => Prenylated FMNH2. Dimethylallyl phosphate + Reduced FMN <=> Prenylated FMNH2 + Orthophosphate (R11225, EC 2.5.1.129). Catalysed by flavin prenyltransferase: ubiX (QEP73_02095).
FMN => Reduced FMN. Reduced FMN + NADP+ <=> FMN + NADPH + H+ (R05706, EC 1.5.1.38). Catalysed by FMN reductase: ssuE (QEP73_03645), msuE (QEP73_20855), msuE (QEP73_20900).
Dimethylallyl diphosphate => Dimethylallyl phosphate. Dimethylallyl diphosphate + H2O <=> Dimethylallyl phosphate + Orthophosphate (R12896, EC 3.6.1.-). Catalysed by ADP-ribose diphosphatase: QEP73_07615.

Name of this pathway: Riboflavin metabolism - Pseudomonas defluvii
KEGG pathway pdeu00740
Class: Metabolism > Metabolism of cofactors and vitamins

Modules complete in this genome:
Riboflavin biosynthesis, plants and bacteria, GTP => riboflavin/FMN/FAD (M00125)
